Organism: Streptomyces turgidiscabies Car8. Proteins placed by automatic annotation (unreviewed entries).

Member: beta-ketoacyl-[acyl-carrier-protein] synthase III (EC 2.3.1.180). Genes: fabH (STRTUCAR8_03559, L7FC46), fabH (STRTUCAR8_03448, L7FHE7), fabH (STRTUCAR8_08914, L7FHT6)
  malonyl-[ACP] + acetyl-CoA + H(+) = 3-oxobutanoyl-[ACP] + CO2 + CoA [RHEA:12080]
Member: 3-oxoacyl-[acyl-carrier-protein] reductase (EC 1.1.1.100). Genes: fabG (STRTUCAR8_02648, L7EZK3)
  a (3R)-hydroxyacyl-[ACP] + NADP(+) = a 3-oxoacyl-[ACP] + NADPH + H(+) [RHEA:17397]
Member: beta-ketoacyl-[acyl-carrier-protein] synthase I (EC 2.3.1.41); beta-ketoacyl-[acyl-carrier-protein] synthase II (EC 2.3.1.179). Genes: fabF (STRTUCAR8_03450, L7FFH4)
  a fatty acyl-[ACP] + malonyl-[ACP] + H(+) = a 3-oxoacyl-[ACP] + holo-[ACP] + CO2 [RHEA:22836]
  (9Z)-hexadecenoyl-[ACP] + malonyl-[ACP] + H(+) = 3-oxo-(11Z)-octadecenoyl-[ACP] + holo-[ACP] + CO2 [RHEA:55040]
Other members. Genes: STRTUCAR8_01050 (L7F5H3), acpP (STRTUCAR8_03449, L7FFI6)

Pathway: fatty acid biosynthesis (lipid metabolism) in Streptomyces turgidiscabies Car8.
